CDP-diacylglycerol biosynthesis in Oceanicoccus sagamiensis

Class: Phospholipid metabolism. Proteins placed by automatic annotation (unreviewed entries).

Sub-pathway: CDP-diacylglycerol from sn-glycerol 3-phosphate
Step 3 of 3: phosphatidate cytidylyltransferase (EC 2.7.7.41). Genes: BST96_13235 (A0A1X9NCV8)
  a 1,2-diacyl-sn-glycero-3-phosphate + CTP + H(+) = a CDP-1,2-diacyl-sn-glycerol + diphosphate [RHEA:16229]
